NADH dehydrogenase in Scandinavium goeteborgense CCUG 66741

Genome GCF_003935895.2 (Gammaproteobacteria); 14 of 15 orthologous groups present.

- NuoB, NADH:ubiquinone oxidoreductase 20 kD subunit (chain B) or related Fe-S oxidoreductase (COG0377; EC 7.1.1.2): A8O29_RS07075 (WP_002913178.1, 224 aa)
- NuoD, NADH:ubiquinone oxidoreductase 49 kD subunit (chain D) (COG0649; EC 7.1.1.2): A8O29_RS07080 (WP_125353683.1, 601 aa)
- NuoK, NADH:ubiquinone oxidoreductase subunit 11 or 4L (chain K) (COG0713; EC 7.1.1.2): A8O29_RS07115 (WP_097161765.1, 100 aa)
- NuoA, NADH:ubiquinone oxidoreductase subunit 3 (chain A) (COG0838; EC 7.1.1.2): A8O29_RS07070 (WP_110509244.1, 148 aa)
- NuoJ, NADH:ubiquinone oxidoreductase subunit 6 (chain J) (COG0839; EC 7.1.1.2): A8O29_RS07110 (WP_110509259.1, 184 aa)
- NuoC, NADH:ubiquinone oxidoreductase 27 kD subunit (chain C) (COG0852; EC 7.1.1.2): A8O29_RS07080 (WP_125353683.1, 601 aa)
- NuoH, NADH:ubiquinone oxidoreductase subunit 1 (chain H) (COG1005; EC 7.1.1.2): A8O29_RS07100 (WP_110509255.1, 325 aa)
- NuoN, NADH:ubiquinone oxidoreductase subunit 2 (chain N) (COG1007; EC 7.1.1.2): A8O29_RS07130 (WP_110509265.1, 485 aa)
- NuoM, NADH:ubiquinone oxidoreductase subunit 4 (chain M) (COG1008; EC 7.1.1.2): A8O29_RS07125 (WP_110509263.1, 509 aa)
- NuoL, Membrane H+-translocase/NADH:ubiquinone oxidoreductase subunit 5 (chain L)/Multisubunit Na+/H+ antiporter, MnhA subunit (COG1009; EC 7.1.1.2): A8O29_RS07120 (WP_125353681.1, 613 aa)
- NuoG, NADH dehydrogenase/NADH:ubiquinone oxidoreductase 75 kD subunit (chain G) (COG1034; EC 7.1.1.2): A8O29_RS07095 (WP_125353682.1, 908 aa)
- NuoI, Formate hydrogenlyase subunit 6/NADH:ubiquinone oxidoreductase 23 kD subunit (chain I) (COG1143; EC 7.1.1.2): A8O29_RS06030 (WP_125355258.1, 86 aa), A8O29_RS07105 (WP_110509257.1, 180 aa), A8O29_RS12755 (WP_125353925.1, 1174 aa)
- NuoF, NADH:ubiquinone oxidoreductase, NADH-binding 51 kD subunit (chain F) (COG1894; EC 7.1.1.2): A8O29_RS07090 (WP_110509251.1, 445 aa)
- NuoE, NADH:ubiquinone oxidoreductase 24 kD subunit (chain E) (COG1905; EC 7.1.1.2): A8O29_RS07085 (WP_110509249.1, 166 aa)
Not found in this genome: NDUFA12 (COG3761)
